Glycine, serine and threonine metabolism in unclassified Oscillibacter (metagenomic species pangenome msp_0435)
Subsystem of Gut microbiome atlas model msp_0435, a genome-scale metabolic model of unclassified Oscillibacter (metagenomic species pangenome msp_0435). It holds 19 reactions.
The model file names no subsystems; reactions are grouped by the subsystem or pathway that their identifiers have in BiGG, VMH, KEGG or MetaCyc, so a group may be only a fragment of its pathway.

- ATP + L-Aspartate + H+ <=> ADP + 4-Phospho-L-aspartate in the cytosol. ATP:L-aspartate 4-phosphotransferase (EC 2.7.2.4), no gene assigned.
- NADP + Phosphate + L-Aspartate4-semialdehyde <=> NADPH + 4-Phospho-L-aspartate in the cytosol. L-Aspartate-4-semialdehyde:NADP+ oxidoreductase (phosphorylating) (EC 1.2.1.11), no gene assigned.
- H2O + phosphoserine => Phosphate + L-Serine + H+ in the cytosol. L-O-Phosphoserine phosphohydrolase (EC 3.1.3.3), no gene assigned.
- L-Serine => NH3 + Pyruvate in the cytosol. L-serine ammonia-lyase (EC 4.2.1.13, 4.3.1.15, 4.3.1.17, 4.3.1.19), no gene assigned.
- H2O + Glycine + 5-10-Methylenetetrahydrofolate <=> L-Serine + Tetrahydrofolate in the cytosol. 5,10-Methylenetetrahydrofolate:glycine hydroxymethyltransferase (EC 2.1.2.1), no gene assigned.
- L-Serine + Indoleglycerol phosphate => H2O + L-Tryptophan + Glyceraldehyde3-phosphate in the cytosol. L-Serine hydro-lyase (adding indoleglycerol-phosphate) (EC 4.2.1.20), no gene assigned.
- H2O + Cystathionine <=> NH3 + L-Cysteine + 2-Oxobutyrate in the cytosol. L-Cystathionine Lysteine-lyase (deaminating) (EC 4.4.1.1), no gene assigned.
- NADH + H+ + Hydroxypyruvate => NAD + Glycerate in the cytosol. D-Glycerate:NADP+ 2-oxidoreductase (EC 1.1.1.26, 1.1.1.29, 1.1.1.81), no gene assigned.
- NADPH + H+ + Hydroxypyruvate => NADP + Glycerate in the cytosol. D-Glycerate:NADP+ 2-oxidoreductase (EC 1.1.1.79, 1.1.1.81), no gene assigned.
- ATP + L-Homoserine => ADP + O-Phospho-L-homoserine in the cytosol. ATP:L-homoserine O-phosphotransferase (EC 2.7.1.39), no gene assigned.
- H2O + O-Phospho-L-homoserine => Phosphate + H+ + L-Threonine in the cytosol. O-Phospho-L-homoserine phospho-lyase (adding water) (EC 4.2.3.1, 4.2.99.2), no gene assigned.
- L-Threonine => NH3 + 2-Oxobutyrate in the cytosol. L-threonine ammonia-lyase (EC 4.3.1.19), no gene assigned.
- 2-Oxoglutarate + phosphoserine <=> L-Glutamate + 3-Phosphonooxypyruvate in the cytosol. 3-Phosphoserine:2-oxoglutarate aminotransferase (EC 2.6.1.52), no gene assigned.
- 2-Oxoglutarate + Glycine <=> L-Glutamate + Glyoxalate in the cytosol. Glycine:2-oxoglutarate aminotransferase (EC 2.6.1.4), no gene assigned.
- NADH + H+ + 3-Phosphonooxypyruvate => NAD + 3-Phosphoglycerate in the cytosol. 3-Phospho-D-glycerate:NAD+ 2-oxidoreductase (EC 1.1.1.95), no gene assigned.
- L-Allothreonine => Glycine + Acetaldehyde in the cytosol. L-Allothreonine acetaldehyde-lyase (EC 4.1.2.5), no gene assigned.
- H2O + O2 + Glycine => NH3 + H2O2 + Glyoxalate in the cytosol. Aminoacetic acid:oxygen oxidoreductase (deaminating) (EC 1.4.3.3, 1.4.3.19), no gene assigned.
- Glycine + Acetaldehyde => L-Threonine in the cytosol. L-Threonine acetaldehyde-lyase (EC 4.1.2.5), no gene assigned.
- NAD + Dihydrolipolprotein <=> NADH + H+ + Lipoylprotein in the cytosol. dihydrolipoylprotein:NAD+ oxidoreductase (EC 1.8.1.4), no gene assigned.